Propanoate metabolism - Bacteroides stercoris
KEGG pathway bste00640
Organism: Bacteroides stercoris (Prokaryotes > Bacteria > Bacteroidota > Bacteroides)
Projected from a reference pathway through KEGG orthologs, so not all of it need apply to this organism.
Class: Metabolism > Carbohydrate metabolism

Propanoyl-CoA metabolism, propanoyl-CoA => succinyl-CoA (module M00741, partly present)
1) Propanoyl-CoA => (S)-Methylmalonyl-CoA. Reaction R01859. No gene is listed for this step.
2) (S)-Methylmalonyl-CoA <=> (R)-Methylmalonyl-CoA. (R)-Methylmalonyl-CoA <=> (S)-Methylmalonyl-CoA (R02765, EC 5.1.99.1). Catalysed by methylmalonyl-CoA/ethylmalonyl-CoA epimerase: mce (K6V31_05730).
3) (R)-Methylmalonyl-CoA <=> Succinyl-CoA (R00833, EC 5.4.99.2). Catalysed by methylmalonyl-CoA mutase: scpA (K6V31_07595), mutA (K6V31_07600).

Further reactions
- Oxaloacetate + Propanoyl-CoA <=> 2-Methylcitrate. 2-Methylcitrate + CoA <=> Propanoyl-CoA + Oxaloacetate + H2O (R00931, EC 2.3.3.5). Catalysed by 2-methylcitrate synthase: K6V31_07415.
- (Z)-But-2-ene-1,2,3-tricarboxylate <=> (2S,3R)-3-Hydroxybutane-1,2,3-tricarboxylate. (2S,3R)-3-Hydroxybutane-1,2,3-tricarboxylate <=> (Z)-But-2-ene-1,2,3-tricarboxylate + H2O (R04425, EC 4.2.1.99). Catalysed by aconitate hydratase A / 2-methylisocitrate dehydratase: K6V31_07425.
- Propanoyl-CoA <=> Propionyladenylate. Propionyladenylate + CoA <=> AMP + Propanoyl-CoA (R00926, EC 6.2.1.1). Catalysed by acetyl-CoA synthetase: K6V31_12195.
- Propionyladenylate <=> Propanoate. ATP + Propanoate <=> Diphosphate + Propionyladenylate (R01354, EC 6.2.1.1). Catalysed by acetyl-CoA synthetase: K6V31_12195.
- Propanoate <=> Propanoyl-CoA. ATP + Propanoate + CoA <=> ADP + Orthophosphate + Propanoyl-CoA (R00920, EC 6.2.1.13). Catalysed by acetate---CoA ligase (ADP-forming): K6V31_10225.
- Propanoyl phosphate <=> Propanoyl-CoA. Propanoyl-CoA + Orthophosphate <=> Propanoyl phosphate + CoA (R00921, EC 2.3.1.8). Catalysed by phosphate acetyltransferase: pta (K6V31_11965).
- 2-Oxobutanoate <=> Propanoyl-CoA. 2-Oxobutanoate + CoA <=> Propanoyl-CoA + Formate (R06987, EC 2.3.1.54). Catalysed by formate C-acetyltransferase: pflB (K6V31_01175).
- Enzyme N6-(dihydrolipoyl)lysine => Enzyme N6-(lipoyl)lysine. Enzyme N6-(dihydrolipoyl)lysine + NAD+ <=> Enzyme N6-(lipoyl)lysine + NADH + H+ (R07618, EC 1.8.1.4). Catalysed by dihydrolipoyl dehydrogenase: lpdA (K6V31_10725).
- Propanoate <=> Propanoyl phosphate. ATP + Propanoate <=> ADP + Propanoyl phosphate (R01353, EC 2.7.2.1). Catalysed by acetate kinase: K6V31_11970.
- Glycerone phosphate => Methylglyoxal. Glycerone phosphate <=> Methylglyoxal + Orthophosphate (R01016, EC 4.2.3.3). Catalysed by methylglyoxal synthase: K6V31_07790.
- Propane-1,2-diol <=> (S)-Lactaldehyde. Propane-1,2-diol + NAD+ <=> (S)-Lactaldehyde + NADH + H+ (R02257, EC 1.1.1.77). Catalysed by lactaldehyde reductase: fucO (K6V31_12280).
